UDP-alpha-D-xylose biosynthesis in Marisediminitalea aggregata

Class: Nucleotide-sugar biosynthesis. Proteins placed by automatic annotation (unreviewed entries).

Other members. Genes: SAMN05216361_4051 (A0A1M5R5X2)
